1380685.3 (emmamglass/ProbioticsAndWomensHealth), a genome-scale metabolic model of Kroppenstedtia pulmonis: subsystems with one or two reactions
The model file names no subsystems; reactions are grouped by the subsystem or pathway that their identifiers have in BiGG, VMH, KEGG or MetaCyc, so a group may be only a fragment of its pathway.
Identifiers like eat:EAT1b_0815 are KEGG genes, often of other species, which seem to stand in for this genome's matching genes.

- N-Adpt + 2 L-Alanine + H2O + 3 ATP ⇌ N-Acetyldemethylphosphinothricin tripeptide + 3 PPi + 3 AMP + 6 H+ in the cytosol. N-acetyldemethylphosphinothricin:L-alanine:L-alanine ligase(AMP-forming), encoded by ag:CAJ14039 or ag:CAJ14037.
Subsystem: Phosphonate and phosphinate metabolism

- Hexanoyl-CoA + O2 → (2E)-Hexenoyl-CoA + H2O2 in the cytosol. Acyl-Coa Oxidase (EC 1.3.3.6), encoded by eat:EAT1b_0815 or oih:OB1695 or kpul:GXN76_15705 or lfb:C1X05_16355 or ctc:CTC_01387 or kpul:GXN76_04315.
Subsystem: fatty acid beta-oxidation II (peroxisome)

- Chloral hydrate + NADH + H+ ⇌ Trichloroethanol + H2O + NAD in the cytosol. Trichloroethanol:NAD+ oxidoreductase (EC 1.1.1.1), encoded by efq:DR75_2149 or kpul:GXN76_04650.
Subsystem: Metabolism of xenobiotics by cytochrome P450

- (2-Naphthyl)methanol + NAD ⇌ 2-Naphthaldehyde + NADH + H+ in the cytosol. Alcohol:Nad+ Oxidoreductase (EC 1.1.1.1), encoded by efq:DR75_2149 or kpul:GXN76_04650.
- 1-Naphthalenemethanol + NAD ⇌ 1-Naphthaldehyde + NADH + H+ in the cytosol. 1-Hydroxymethylnaphthalene:Nad+ Oxidoreductase (EC 1.1.1.1), encoded by efq:DR75_2149 or kpul:GXN76_04650.
Subsystem: Naphthalene degradation

- Retinol + NAD ⇌ Retinal + NADH + H+ in the cytosol. Retinol Dehydrogenase (EC 1.1.1.1, 1.1.1.105), encoded by efq:DR75_2149 or kpul:GXN76_04650.
Subsystem: Retinol metabolism

- 5-Hydroxyferuloyl-CoA + S-Adenosyl-L-methionine ⇌ Sinapoyl-CoA + S-Adenosyl-homocysteine + H+ in the cytosol. S-Adenosyl-L-Methionine:Caffeoyl-Coa 3-O-Methyltransferase (EC 2.1.1.104), encoded by kpul:GXN76_02235.
- beta-D-Glucosyl-2-coumarinate + H2O ⇌ 2-Coumarinate + beta-D-Glucose in the cytosol. Beta-D-Glucosyl-2-Coumarinate Glucohydrolase (EC 3.2.1.21), encoded by now:GBF35_11770.
Subsystem: Phenylpropanoid biosynthesis

- NAD + CoA + Pyruvate ⇌ NADH + CO2 + Acetyl-CoA in the cytosol. Pyruvate Dehydrogenase (EC 1.2.1.-, 1.2.1.M10, 1.2.4.1), encoded by kpul:GXN76_03235 or dca:Desca_0775 or kpul:GXN76_02940 or kpul:GXN76_03230 or kpul:GXN76_02935 or kpul:GXN76_02930 or kpul:GXN76_06970 or kpul:GXN76_03240 or kpul:GXN76_02925.
Subsystem: pyruvate fermentation to acetate and lactate I

- Molybdopterin + ATP ⇌ 5'-O-{[({[(5aR,8R,9aR)-2-amino-4-oxo-6-sulfanyl-7-sulfido-3,5,5a,8,9a,10-hexahydro-4H-pyrano[3,2-g]pteridin-8-yl]methoxy}phosphinato)oxy]phosphinato}adenosine + PPi in the cytosol. ATP:molybdopterin adenylyltransferase (EC 2.7.7.75), encoded by kpul:GXN76_13835.
- Molybdate + 5'-O-{[({[(5aR,8R,9aR)-2-amino-4-oxo-6-sulfanyl-7-sulfido-3,5,5a,8,9a,10-hexahydro-4H-pyrano[3,2-g]pteridin-8-yl]methoxy}phosphinato)oxy]phosphinato}adenosine + H+ ⇌ Mo-molybdopterin + H2O + AMP in the cytosol. Adenylyl-Molybdopterin:Molybdate Molybdate Transferase (Amp-Forming) (EC 2.10.1.1), encoded by iva:Isova_2221 or lxl:KDY119_02433 or dsa:Desal_3184 or dsh:Dshi_3284 or sfu:Sfum_0615 or aai:AARI_04680.
Subsystem: molybdenum cofactor biosynthesis

- ATP + CoA + Propionate → Propionyl-CoA + PPi + AMP + H+ in the cytosol. Propionate--Coa Ligase (EC 6.2.1.1, 6.2.1.17), encoded by kpul:GXN76_12065 or kpul:GXN76_12600 or kpul:GXN76_03195.
Subsystem: beta-alanine biosynthesis II

- Plasmenylethanolamine + H2O ⇌ Aminoethanol + 2-Acyl-1-(1-alkenyl)-sn-glycero-3-phosphate + H+ in the cytosol. R07385 (EC 3.1.4.4), encoded by dex:HWD60_04795 or hsz:ACP92_12375.
Subsystem: Ether lipid metabolism

- H2O + H+ + 5-Methylthioadenosine ⇌ 5'-Deoxy-5'-methylthioinosine + NH3 in the cytosol. S-Methyl-5'-Thioadenosine Amidohydrolase (EC 3.5.4.31), encoded by kpul:GXN76_07745.
Subsystem: S-methyl-5'-thioadenosine degradation III

- O-Acetyl-L-serine + Selenide ⇌ Selenocysteine + Acetate in the cytosol. O3-Acetyl-L-serine acetate-lyase (adding hydrogen sulfide) (EC 2.5.1.47), encoded by cbut:ATN24_11125 or nfa:PNF1_240 or kpul:GXN76_10105 or kpul:GXN76_00715 or pfla:Pflav_073950 or toc:Toce_0711.
Subsystem: superpathway of seleno-compound metabolism

- 2-Oxepanone + H2O → 6-Hydroxyhexanoate + H+ in the cytosol. epsilon-Caprolactone lactonohydrolase (EC 3.1.1.-, 3.1.1.17), encoded by lmoi:VV02_16325 or luo:HHL09_09095.
- N-Cyclohexylformamide + H+ ⇌ Cyclohexyl isocyanide + H2O in the cytosol. N-cyclohexylformamide hydro-lyase (EC 4.2.1.103), encoded by bdf:WI26_18185.
Subsystem: Caprolactam degradation

- Glu-tRNA(Gln) + H2O + ATP + L-Glutamine ⇌ Gln-tRNA(Gln) + ADP + Phosphate + L-Glutamate + H+ in the cytosol. Glu-Trna(Gln):L-Glutamine Amido-Ligase(Adp-Forming) (EC 6.3.5.7), encoded by kpul:GXN76_02200 or kpul:GXN76_02195 or kpul:GXN76_02190.
- Asn-tRNA(Asn) + ADP + Phosphate + L-Glutamate + 2 H+ ⇌ Asp-tRNA(Asn) + H2O + ATP + L-Glutamine in the cytosol. Asp-tRNA(Asn):L-glutamine amido-ligase (ADP-forming) (EC 6.3.5.6), encoded by kpul:GXN76_02200 or kpul:GXN76_02195 or kpul:GXN76_02190.
Subsystem: Aminoacyl-tRNA biosynthesis

- 3-Hydroxybutanoyl-CoA + NADP ⇌ Acetoacetyl-CoA + NADPH + H+ in the cytosol. (S)-3-Hydroxybutanoyl-CoA:NADP+ oxidoreductase (EC 1.1.1.157, 1.1.1.36), encoded by kpul:GXN76_04860 or kpul:GXN76_04865 or kpul:GXN76_15715.
Subsystem: acetyl-CoA fermentation to butanoate II

- 3-Oxostearoyl-CoA + NADPH + H+ ⇌ 3-Hydroxystearoyl-CoA + NADP in the cytosol. rxn07573 (EC 1.1.1.-), encoded by kpul:GXN76_09290 or kpul:GXN76_01475 or kpul:GXN76_12420 or kpul:GXN76_01445 or kpul:GXN76_04070 or kpul:GXN76_13140 or dwd:DSCW_59070 or dwd:DSCW_59060 or nmk:CHR53_22240 or bkw:BkAM31D_13130 or kpul:GXN76_08630 or kpul:GXN76_08360 or cohn:KCTCHS21_38800 or synd:KR52_13910 or ten:LPB136_09080 or zpr:ZPR_2616.
Subsystem: Biosynthesis of unsaturated fatty acids

- D-fructose-6-phosphate + Glyceraldehyde3-phosphate ⇌ D-Xylulose5-phosphate + D-Erythrose4-phosphate in the cytosol. Transketolase, Putative (EC 2.2.1.1), encoded by kpul:GXN76_11910 or apv:Apar_0129 or kpul:GXN76_09775 or kpul:GXN76_09770.
- D-Erythrose4-phosphate + Glycerone-phosphate ⇌ Sedoheptulose 1,7-bisphosphate in the cytosol. Sedoheptulose 1,7-Bisphosphate D-Glyceraldehyde-3-Phosphate-Lyase (EC 4.1.2.-, 4.1.2.13), encoded by kpul:GXN76_09745 or kpul:GXN76_15660.
Subsystem: Carbon fixation in photosynthetic organisms

- H2O + Trehalose 6-phosphate ⇌ beta-D-Glucose + beta-D-Glucose 6-phosphate in the cytosol. R06113 (EC 3.2.1.122, 3.2.1.93), encoded by elp:P12B_c3817 or kpul:GXN76_04660.
Subsystem: trehalose degradation I (low osmolarity)

- dTDP-3-amino-3,6-dideoxy-D-glucose + 2 S-Adenosyl-L-methionine → dTDP-D-mycaminose + 2 S-Adenosyl-homocysteine + 2 H+ in the cytosol. S-Adenosyl-L-Methionine:Dtdp-3-Amino-3,6-Dideoxy-Alpha-D-Glucopyranose 3-N,N-Dimethyltransferase (EC 2.1.1.235), encoded by ag:CAA57473.
- dTDP-3-oxo-4,6-dideoxy-D-glucose + L-Glutamate ⇌ dTDP-3-amino-3,4,6-trideoxy-D-glucose + 2-Oxoglutarate in the cytosol. Dtdp-3-Amino-3,4,6-Trideoxy-D-Glucose:2-Oxoglutarate Aminotransferase (EC 2.6.1.-), encoded by slk:SLUN_13800.
Subsystem: Polyketide sugar unit biosynthesis

- (R)-Lipoic acid + ATP → PPi + Lipoyl-AMP in the cytosol. ATP:lipoate adenylyltransferase (EC 2.7.7.63), encoded by bana:BARAN1_0258 or sth:STH1918 or kpul:GXN76_04765.
- Lipoyl-AMP + Apoprotein ⇌ Protein N6-(lipoyl)lysine + AMP + 2 H+ in the cytosol. rxn07585 (EC 2.7.7.63), encoded by bana:BARAN1_0258 or sth:STH1918 or kpul:GXN76_04765.
Subsystem: Lipoic acid metabolism

- L-Valine + L-2-Aminoadipate + H2O + 3 ATP + L-Cysteine → ACV + 3 PPi + 3 AMP + 6 H+ in the cytosol. N-(5-Amino-5-Carboxypentanoyl)-L-Cysteinyl-D-Valine Synthase (EC 6.3.2.26), encoded by sct:SCAT_5684 or aab:A4R43_03220 or amyy:YIM_39185 or sclf:BB341_07790.
- Penam + H2O ⇌ 6-Aminopenicillanate + Carboxylic acid in the cytosol. Penicillin amidohydrolase (EC 3.5.1.11), encoded by kpul:GXN76_06405.
Subsystem: Penicillin and cephalosporin biosynthesis

- NAD + CoA + 2-Oxoglutarate ⇌ NADH + CO2 + Succinyl-CoA in the cytosol. 2-Oxoglutarate dehydrogenase complex (EC 1.2.1.M9, 1.2.4.2, 1.8.1.4), encoded by kpul:GXN76_02940 or kpul:GXN76_06970.
Subsystem: superpathway of cytosolic glycolysis (plants), pyruvate dehydrogenase and TCA cycle

- Glycerone + Phosphoenolpyruvate → Pyruvate + Glycerone-phosphate in the cytosol. Phosphoenolpyruvate:glycerone phosphotransferase (EC 2.7.1.121), encoded by labt:FIU93_29430 or ara:Arad_7536 or led:BBK82_20850.
Subsystem: glycerol degradation V

- NADPH + FMN + H+ ⇌ NADP + FMNH2 in the cytosol. FMN reductase (EC 1.5.1.-, 1.5.1.29, 1.5.1.38), encoded by prd:F7984_07515 or kpul:GXN76_00680.
- gamma-L-Glutamyl-butirosin B → Butirosin B + 5-Oxoproline in the cytosol. Gamma-L-Glutamyl-Butirosin-B Gamma-Glutamyltransferase (Cyclizing) (EC 2.3.2.-, 4.3.2.-, 4.3.2.6), encoded by ag:BAE07071.
Subsystem: Butirosin and neomycin biosynthesis

- HMG-CoA → Acetoacetate + Acetyl-CoA in the cytosol. Hydroxymethylglutaryl Coenzyme A Lyase (EC 4.1.3.4), encoded by kpul:GXN76_10055.
Subsystem: Synthesis and degradation of ketone bodies

- Benzoyl acetyl-CoA + CoA ⇌ Benzoyl-CoA + Acetyl-CoA in the cytosol. R05506 (EC 2.3.1.-, 2.3.1.16), encoded by kpul:GXN76_02150 or kpul:GXN76_08935.
Subsystem: Ethylbenzene degradation

- 3-Hydroxybutanoyl-CoA ⇌ H2O + Crotonyl-CoA in the cytosol. Atech2 (EC 4.2.1.119, 4.2.1.17, 4.2.1.55), encoded by kpul:GXN76_03215 or dex:HWD60_13890.
Subsystem: unsaturated, even numbered fatty acid beta-oxidation

- 2 Farnesyldiphosphate → PPi + H+ + Presqualene diphosphate in the cytosol. Farnesyl-diphosphate:farnesyl-diphosphate farnesyltransferase (EC 2.5.1.-, 2.5.1.103, 2.5.1.21), encoded by kpul:GXN76_14860.
- Presqualene diphosphate + NADPH → Supraene + NADP + PPi in the cytosol. SQS (EC 1.3.1.96, 2.5.1.21), encoded by kpul:GXN76_14860.
Subsystem: Steroid biosynthesis

- NADPH + 2 Farnesyldiphosphate → NADP + 2 PPi + H+ + Supraene in the cytosol. Farnesyl-diphosphate farnesyltransferase (EC 2.5.1.21), encoded by kpul:GXN76_14860.
Subsystem: superpathway of ergosterol biosynthesis I

- Itaconate + ATP + CoA ⇌ Itaconyl-CoA + ADP + Phosphate in the cytosol. Itaconate--CoA ligase (ADP-forming) (EC 6.2.1.5), encoded by kpul:GXN76_08885 or kpul:GXN76_08890.
Subsystem: C5-Branched dibasic acid metabolism

- Sulfatide + H2O ⇌ Cerebroside + Sulfate + H+ in the cytosol. Sulfatide sulfohydrolase (EC 3.1.6.1, 3.1.6.8), encoded by vir:X953_15095.
Subsystem: Sphingolipid metabolism

- Estrone 3-sulfate + H2O → Estrone + Sulfate + H+ in the cytosol. Estrone 3-sulfate sulfohydrolase (EC 3.1.6.1, 3.1.6.2), encoded by vir:X953_15095.
Subsystem: Steroid hormone biosynthesis

- N-Acetylpuromycin + H2O ⇌ Puromycin + Acetate in the cytosol. R05677, encoded by ag:CAA63158.
Subsystem: Puromycin biosynthesis

- 4-Fluoromuconolactone → 3-Fluoro-cis,cis-muconate + H+ in the cytosol. 4-fluoromuconolactone lyase (decyclizing) (EC 5.5.1.1), encoded by pdx:Psed_0821.
Subsystem: Fluorobenzoate degradation

- H+ + H2CO3 ⇌ H2O + CO2 in the cytosol. Carbonic acid hydro-lyase (EC 4.2.1.1), encoded by actn:L083_6427 or ntp:CRH09_23465 or alg:AQULUS_11450 or mei:Msip34_0490 or kpul:GXN76_01575.
Subsystem: cyanate degradation

- 15(S)-HPETE + 2 GSH → Oxidized glutathione + 15(S)-HETE + H2O in the cytosol. Glutathione: 15-HPETE oxidoreductase (EC 1.11.1.9), encoded by aug:URS_2406 or sbx:CA265_07120.
- 5(S)-HPETE + 2 GSH → 5-HETE + H2O + Oxidized glutathione in the cytosol. Glutathione: 5-HPETE oxidoreductase (EC 1.11.1.9), encoded by aug:URS_2406 or sbx:CA265_07120.
Subsystem: Arachidonic acid metabolism

- Ribose ⇌ beta-D-Ribofuranose in the cytosol. D-Ribose Pyranase (EC 5.-.-.-, 5.4.99.-, 5.4.99.62), encoded by kpul:GXN76_04590.
Subsystem: ribose phosphorylation

- L-Tyrosyl-[pcp] + O2 + 2 H+ ⇌ beta-Hydroxy-L-tyrosyl-[pcp] + H2O in the cytosol. rxn07155, encoded by ngv:CDO52_02185.
Subsystem: Novobiocin biosynthesis

- Aminofructose 6-phosphate + ribose-5-phosphate ⇌ Iminoerythrose 4-phosphate + Sedoheptulose7-phosphate in the cytosol. 1-deoxy-1-imino-D-erythrose 4-phosphate synthase (EC 2.2.1.1), encoded by kpul:GXN76_11910 or apv:Apar_0129 or kpul:GXN76_09775 or kpul:GXN76_09770.
Subsystem: Biosynthesis of ansamycins

- Vestitone + NADP ⇌ 2'-Hydroformononetin + NADPH + 2 H+ in the cytosol. 2',7-dihydroxy-4',5'-methylenedioxyisoflavone reductase (EC 1.3.1.45), encoded by hdf:AArcSl_1469.
Subsystem: Isoflavonoid biosynthesis

- 6-Methylpretetramide + NADPH + O2 + H+ → 4-Hydroxy-6-methylpretetramide + H2O + NADP in the cytosol. 6-methylpretetramide,NADPH:oxygen oxidoreductase (4-hydroxylating) (EC 1.14.-.-, 1.14.13.232), encoded by sgs:AVL59_46200.
Subsystem: Tetracycline biosynthesis

- H2O + Supraene → 22-Hopanol in the cytosol. squalene mutase (cyclizing) (EC 4.2.1.129), encoded by gem:GM21_0885.
- Supraene → Diploptene in the cytosol. squalene mutase (cyclizing) (EC 5.4.99.17), encoded by gem:GM21_0885.
Subsystem: Sesquiterpenoid and triterpenoid biosynthesis

- 15-cis-Phytoene + Plastoquinone ⇌ (15Z,9'Z)-di-cis-phytofluene + Plastoquinol in the cytosol. 15-cis-phytoene:plastoquinone oxidoreductase (EC 1.3.5.5), encoded by asoc:CB4_00988.
- Plastoquinone + (15Z,9'Z)-di-cis-phytofluene ⇌ Plastoquinol + (6E,10Z,12E,14E,16Z,18E,20E,22Z,26E)-2,6,10,14,19,23,27,31-octamethyldotriaconta-2,6,10,12,14,16,18,20,22,26,30-undecaene in the cytosol. 15,9'-dicis-phytofluene:plastoquinone oxidoreductase (EC 1.3.5.5), encoded by asoc:CB4_00988.
Subsystem: Carotenoid biosynthesis

- NH3 + Toxopyrimidine → (4-amino-2-methylpyrimidin-5-yl)methanaminium + H2O + H+ in the cytosol. 4-amino-5-aminomethyl-2-methylpyrimidine aminohydrolase (EC 3.5.99.2), encoded by kpul:GXN76_06390.
Subsystem: base-degraded thiamine salvage

- dTDP 1-ester with (6R)-5,6-dihydro-4-hydroxy-6-methyl-5-oxo-2H-pyran + Pyridoxamine phosphate ⇌ dTDP-3-amino-2,3,6-trideoxy-D-threo-hexopyranos-4-ulose + Pyridoxal phosphate in the cytosol. rxn04480, encoded by slk:SLUN_13800.
Subsystem: Biosynthesis of vancomycin group antibiotics

- ATP + Dephospho-CoA ⇌ 2'-(5''-triphosphoribosyl)-3'-dephospho-CoA + Adenine in the cytosol. Atp:3'-Dephospho-Coa 5-Triphosphoribosyltransferase (EC 2.4.2.52, 2.7.8.25), encoded by auh:AWM75_07060.
Subsystem: citrate lyase activation

- NADP + Propionyl-CoA ⇌ NADPH + H+ + Acrylyl-CoA in the cytosol. Propanoyl-Coa:Nadp+ 2-Oxidoreductase, Nucleus (EC 1.3.1.-, 1.3.1.84), encoded by kpul:GXN76_02990.
Subsystem: Carbon fixation pathways in prokaryotes

- NAD + CoA + 4MOP ⇌ Isovaleryl-CoA + NADH + CO2 in the cytosol. 4-Methyl-2-Oxopentanoate:Nad+ Oxidoreductase (Coa-Mehtylpropanoylating) (EC 1.2.1.25), no gene assigned.
Subsystem: L-leucine degradation I

- Acetyl-CoA + (S)-5-Amino-3-oxohexanoate ⇌ 3-Aminobutanoyl-CoA + Acetoacetate in the cytosol. R125-RXN (EC 2.3.1.247), no gene assigned.
Subsystem: L-lysine fermentation to acetate and butanoate

- 2 Fe2+ [extracellular] ⇌ 2 Fe2+ [cytosol]. RXN-9458.ce, no gene assigned.
Subsystem: iron reduction and absorption

- Nitrite [extracellular] + Nitrate [extracellular] ⇌ Nitrite [cytosol] + Nitrate [cytosol]. Trans-Rxn0-239.Cp, no gene assigned.
Subsystem: nitrate reduction I (denitrification)

- Isopentenyldiphosphate + Farnesyldiphosphate → trans,trans,cis-Geranylgeranyl diphosphate + PPi + H+ in the cytosol. Farnesyl Diphosphate:Isopentenyl Diphosphate Farnesyl Cistransferase (EC 2.5.1.-), no gene assigned.
Subsystem: rubber biosynthesis

- Undecaprenyl diphospho N-acetyl-glucosamine + UDP-N-acetyl-D-mannosamine ⇌ N-Acetyl-beta-D-mannosaminyl-1,4-N-acetyl-D- glucosaminyldiphosphoundecaprenol + UDP in the cytosol. Udp-N-Acetyl-D-Mannosamine:N-Acetyl-Beta-D-Glucosaminyldiphosphoundecaprenol Beta-1,4-N-Acetylmannosaminyltransferase (EC 2.4.1.187), no gene assigned.
Subsystem: poly(ribitol phosphate) wall teichoic acid biosynthesis I (B. subtilis)

- H+ + 5-phosphomevalonate → H2O + CO2 + Isopentenyl phosphate in the cytosol. phosphomevalonate decarboxylase, no gene assigned.
Subsystem: mevalonate pathway II (archaea)

- UDP-N-acetylglucosamine + Undecaprenylphosphate ⇌ UMP + Undecaprenyl diphospho N-acetyl-glucosamine in the cytosol. Udp-N-Acetyl-D-Glucosamine:Undecaprenyl-Phosphate N-Acetyl-D-Glucosamine Phosphotransferase (EC 2.7.8.33), no gene assigned.
Subsystem: enterobacterial common antigen biosynthesis

- Pyruvate + L-Aspartate4-semialdehyde → Dihydrodipicolinate + 2 H2O + H+ in the cytosol. L-Aspartate-4-Semialdehyde Hydro-Lyase (Adding Pyruvate And Cyclizing) (EC 4.2.1.52), no gene assigned.
Subsystem: L-lysine biosynthesis I